# Virion - Hepatitis viruses - Sporisorium graminicola
KEGG pathway sgra03272
Organism: Sporisorium graminicola (Eukaryotes > Fungi > Basidiomycetes > Ustilaginomycetes)
Derived from the reference map by orthology, which does not show that the pathway is active here.
Class: Genetic Information Processing > Information processing in viruses

## Genes
* EX895_001317: hypothetical protein [K12200]
* EX895_005519: hypothetical protein [K19476]
* EX895_002971: hypothetical protein [K12197]
* EX895_002606: hypothetical protein [K12194]
* EX895_003422: hypothetical protein [K15053]
* EX895_004464: hypothetical protein [K12196]
